Organism: Sorghum bicolor
Source: MapMan bin assignment (PLAZA 5.0)

Genes assigned to this bin (4):
LOC110429774, LOC8058134, LOC8068911, LOC8076918

MapMan bin: Amino acid metabolism > degradation > aromatic amino acid > tyrosine > maleylacetoacetate isomerase
Identifier: 4.2.8.4.3
Parent bin: Amino acid metabolism > degradation > aromatic amino acid > tyrosine
